Histidine metabolism in Desulfurivibrio alkaliphilus AHT 2
Subsystem of EMBL GEMs Desulfurivibrio alkaliphilus AHT 2, a genome-scale metabolic model of Desulfurivibrio alkaliphilus AHT 2. It holds 9 reactions and 8 genes.
The model file names no subsystems; reactions are grouped by the subsystem or pathway that their identifiers have in BiGG, VMH, KEGG or MetaCyc, so a group may be only a fragment of its pathway.

1. Histidinol-phosphatase (HISTP), EC 3.1.3.15
   H2O + L-Histidinol phosphate → L-Histidinol + Phosphate  (cytosol)
   Genes: WP_013162383.1

2. Histidinol dehydrogenase (HISTD), EC 1.1.1.23
   H2O + L-Histidinol + 2 NAD+ → 3 H+ + L-Histidine + 2 NADH  (cytosol)
   Genes: WP_013164146.1

3. Phosphoribosylpyrophosphate synthetase (PRPPS), EC 2.7.6.1
   ATP + Alpha-D-Ribose 5-phosphate ⇌ AMP + H+ + 5-Phospho-alpha-D-ribose 1-diphosphate  (cytosol)
   Genes: WP_013162837.1

4. ATP phosphoribosyltransferase (ATPPRT), EC 2.4.2.17
   ATP + 5-Phospho-alpha-D-ribose 1-diphosphate → Diphosphate + 1-(5-Phosphoribosyl)-ATP  (cytosol)
   Genes: WP_013163578.1

5. Phosphoribosyl-ATP pyrophosphatase (PRATPP), EC 3.6.1.31
   H2O + 1-(5-Phosphoribosyl)-ATP → H+ + Diphosphate + 1-(5-Phosphoribosyl)-AMP  (cytosol)
   Genes: WP_013163579.1

6. Phosphoribosyl-AMP cyclohydrolase (PRAMPC), EC 3.5.4.19
   H2O + 1-(5-Phosphoribosyl)-AMP → 1-(5-Phosphoribosyl)-5-[(5-phosphoribosylamino)methylideneamino]imidazole-4-carboxamide  (cytosol)
   Genes: WP_013163579.1

7. 1-(5-phosphoribosyl)-5-[(5-phosphoribosylamino)methylideneamino)imidazole-4-carboxamide isomerase (PRMICI), EC 5.3.1.16
   1-(5-Phosphoribosyl)-5-[(5-phosphoribosylamino)methylideneamino]imidazole-4-carboxamide ⇌ 5-[(5-phospho-1-deoxyribulos-1-ylamino)methylideneamino]-1-(5-phosphoribosyl)imidazole-4-carboxamide  (cytosol)
   Genes: WP_013164472.1

8. Imidazole-glycerol-3-phosphate synthase (IG3PS), EC 4.1.3.-
   L-Glutamine + 5-[(5-phospho-1-deoxyribulos-1-ylamino)methylideneamino]-1-(5-phosphoribosyl)imidazole-4-carboxamide → 5-Amino-1-(5-Phospho-D-ribosyl)imidazole-4-carboxamide + D-erythro-1-(Imidazol-4-yl)glycerol 3-phosphate + L-Glutamate + H+  (cytosol)
   Genes: WP_013164275.1

9. Imidazoleglycerol-phosphate dehydratase (IGPDH), EC 4.2.1.19
   D-erythro-1-(Imidazol-4-yl)glycerol 3-phosphate → H2O + 3-(Imidazol-4-yl)-2-oxopropyl phosphate  (cytosol)
   Genes: WP_013162588.1

Genes: WP_013163578.1, WP_013164146.1, WP_013162383.1, WP_013164275.1, WP_013162588.1, WP_013163579.1, WP_013164472.1, WP_013162837.1